Organism: Pomatorhinus ruficollis. Proteins placed by automatic annotation (unreviewed entries).

Other members. Genes: Tmem189 (PORRUF_R05350, A0A7L4J9Y5)

Pathway: fatty acid metabolism (lipid metabolism) in Pomatorhinus ruficollis.
